# Cell cycle organisation > mitosis and meiosis > meiotic recombination > meiotic crossover > class I interference-sensitive crossover pathway > MSH4-MSH5 Holliday junction stabilizing heterodimer

Organism: Spirodela polyrhiza
Source: MapMan bin assignment (PLAZA 5.0)

Cell cycle organisation > mitosis and meiosis > meiotic recombination > meiotic crossover > class I interference-sensitive crossover pathway > MSH4-MSH5 Holliday junction stabilizing heterodimer > component MSH4 (1):
Spipo11G0033600

Cell cycle organisation > mitosis and meiosis > meiotic recombination > meiotic crossover > class I interference-sensitive crossover pathway > MSH4-MSH5 Holliday junction stabilizing heterodimer > component MSH5 (1):
- Spipo0G0069400

Identifier: 13.3.5.5.1.2
Parent bin: Cell cycle organisation > mitosis and meiosis > meiotic recombination > meiotic crossover > class I interference-sensitive crossover pathway
Child terms with annotated genes: Cell cycle organisation > mitosis and meiosis > meiotic recombination > meiotic crossover > class I interference-sensitive crossover pathway > MSH4-MSH5 Holliday junction stabilizing heterodimer > component MSH4 (1); Cell cycle organisation > mitosis and meiosis > meiotic recombination > meiotic crossover > class I interference-sensitive crossover pathway > MSH4-MSH5 Holliday junction stabilizing heterodimer > component MSH5 (1)
